# beta-Alanine metabolism - Amycolatopsis roodepoortensis
KEGG pathway aroo00410
Organism: Amycolatopsis roodepoortensis (Prokaryotes > Bacteria > Actinomycetota > Amycolatopsis)
Derived from the reference map by orthology, which does not show that the pathway is active here.
Class: Metabolism > Metabolism of other amino acids

[Reactions]
- Propanoyl-CoA <=> Propenoyl-CoA. Propanoyl-CoA + Oxygen <=> Propenoyl-CoA + Hydrogen peroxide (R12356, EC 1.3.3.6). Catalysed by acyl-CoA oxidase: NQK81_31505.
- Propenoyl-CoA <=> 3-Hydroxypropionyl-CoA. 3-Hydroxypropionyl-CoA <=> Propenoyl-CoA + H2O (R03045, EC 4.2.1.17). Catalysed by enoyl-CoA hydratase: NQK81_20080, NQK81_34165; 3-hydroxyacyl-CoA dehydrogenase / enoyl-CoA hydratase / 3-hydroxybutyryl-CoA epimerase: NQK81_32355.
- 3-Oxopropanoate => Acetyl-CoA. 3-Oxopropanoate + CoA + NAD+ <=> Acetyl-CoA + CO2 + NADH + H+ (R00705, EC 1.2.1.18, 1.2.1.27). Catalysed by malonate-semialdehyde dehydrogenase (acetylating) / methylmalonate-semialdehyde dehydrogenase: NQK81_12160, NQK81_40820.
- 3-Oxopropanoate => Acetyl-CoA. 3-Oxopropanoate + CoA + NADP+ <=> Acetyl-CoA + CO2 + NADPH + H+ (R00706, EC 1.2.1.18). Catalysed by malonate-semialdehyde dehydrogenase (acetylating) / methylmalonate-semialdehyde dehydrogenase: NQK81_12160, NQK81_40820.
- beta-Alanine <=> 3-Oxopropanoate. beta-Alanine + 2-Oxoglutarate <=> 3-Oxopropanoate + L-Glutamate (R00908, EC 2.6.1.19). Catalysed by 4-aminobutyrate aminotransferase: NQK81_26630, NQK81_32430; 4-aminobutyrate aminotransferase / (S)-3-amino-2-methylpropionate transaminase / 5-aminovalerate transaminase: gabT (NQK81_16930).
- beta-Alanine => Pantothenate. ATP + (R)-Pantoate + beta-Alanine <=> AMP + Diphosphate + Pantothenate (R02473, EC 6.3.2.1). Catalysed by pantoate--beta-alanine ligase: panC (NQK81_22670).
- L-Aspartate => beta-Alanine. L-Aspartate <=> beta-Alanine + CO2 (R00489, EC 4.1.1.11, 4.1.1.15). Catalysed by aspartate 1-decarboxylase: NQK81_22665; glutamate decarboxylase: NQK81_23260.
- 5,6-Dihydrouracil <=> 3-Ureidopropionate. 5,6-Dihydrouracil + H2O <=> 3-Ureidopropionate (R02269, EC 3.5.2.2). Catalysed by dihydropyrimidinase: hydA (NQK81_12200).
- 3-Ureidopropionate <=> beta-Alanine. 3-Ureidopropionate + H2O <=> beta-Alanine + CO2 + Ammonia (R00905, EC 3.5.1.6). Catalysed by beta-ureidopropionase: NQK81_12195; beta-ureidopropionase / N-carbamoyl-L-amino-acid hydrolase: NQK81_16560.
- 3-Aminopropanal => beta-Alanine. 3-Aminopropanal + NAD+ + H2O <=> beta-Alanine + NADH + H+ (R00904, EC 1.2.1.3). Catalysed by aldehyde dehydrogenase (NAD+): NQK81_00115, NQK81_00565, NQK81_18475, NQK81_28150.
- 4-Aminobutyraldehyde => 4-Aminobutanoate. 4-Aminobutyraldehyde + NAD+ + H2O <=> 4-Aminobutanoate + NADH + H+ (R02549, EC 1.2.1.3). Catalysed by aldehyde dehydrogenase (NAD+): NQK81_00115, NQK81_00565, NQK81_18475, NQK81_28150.
- 1,3-Diaminopropane => 3-Aminopropanal. 1,3-Diaminopropane + Oxygen + H2O <=> 3-Aminopropanal + Ammonia + Hydrogen peroxide (R03139, EC 1.4.3.21). Catalysed by primary-amine oxidase: NQK81_04620.
